KBase model GCF_001705175.1: Oxidative Phosphorylation
Organism: Flavobacterium anhuiense
7 reactions and 10 genes.
The model file names no subsystems; reactions are grouped by the subsystem or pathway that their identifiers have in BiGG, VMH, KEGG or MetaCyc, so a group may be only a fragment of its pathway.

- 2 H+ [cytosol] + H2 [cytosol] + Ubiquinone-8 [cytosol] → 2 H+ [extracellular space] + Ubiquinol-8 [cytosol]. hydrogenase (ubiquinone-8: 2 protons) (EC 1.18.99.1), encoded by BB050_RS13265.
- FADH2 + Ubiquinone-8 → FAD + H+ + Ubiquinol-8 in the cytosol. succinate dehyrdogenase, encoded by BB050_RS09280 and BB050_RS20590 and BB050_RS09285 and BB050_RS20595.
- NADH + H+ + 2-Demethylmenaquinone 8 → NAD + 2-Demethylmenaquinol 8 in the cytosol. quinone reductase (EC 1.6.5.2, 1.6.5.3), encoded by BB050_RS18605.
- 2 H+ [cytosol] + Nitrate [cytosol] + Ubiquinol-8 [cytosol] → H2O [cytosol] + 2 H+ [extracellular space] + Nitrite [cytosol] + Ubiquinone-8 [cytosol]. Nitrate reductase (Ubiquinol-8) (EC 1.7.99.4), encoded by BB050_RS14580.
- 2 H+ [cytosol] + Nitrate [cytosol] + Menaquinol 8 [cytosol] ⇌ H2O [cytosol] + 2 H+ [extracellular space] + Nitrite [cytosol] + Menaquinone 8 [cytosol]. Nitrate reductase (Menaquinol-8), encoded by nirB [BB050_RS14635] or BB050_RS14580.
- NADH + H+ + Menaquinone 8 → NAD + Menaquinol 8 in the cytosol. NADH dehydrogenase (menaquinone-8 & 0 protons) (EC 1.6.5.3), encoded by BB050_RS18605.
- 0.5 O2 [cytosol] + 2 H+ [cytosol] + Menaquinol 8 [cytosol] → H2O [cytosol] + 2 H+ [extracellular space] + Menaquinone 8 [cytosol]. cytochrome oxidase bd (menaquinol-8: 2 protons), encoded by BB050_RS13265 or cydB [BB050_RS13270] or BB050_RS09275.